# Fatty acid degradation - Cytobacillus gottheilii
KEGG pathway cgot00071
Organism: Cytobacillus gottheilii (Prokaryotes > Bacteria > Bacilli > Cytobacillus)
The steps and any description are KEGG's general ones. This genome's genes are matched to them by orthology.
Only part of this genome's gene assignments is listed here.
Class: Metabolism > Lipid metabolism

beta-Oxidation (module M00087, partly present)
1) Palmitoyl-CoA => trans-Hexadec-2-enoyl-CoA. Reaction R01279.
2) trans-Hexadec-2-enoyl-CoA <=> (S)-3-Hydroxyhexadecanoyl-CoA. (S)-3-Hydroxyhexadecanoyl-CoA <=> trans-Hexadec-2-enoyl-CoA + H2O (R04738, EC 4.2.1.17). Catalysed by enoyl-CoA hydratase: J1899_16540.
3) (S)-3-Hydroxyhexadecanoyl-CoA <=> 3-Oxopalmitoyl-CoA. (S)-3-Hydroxyhexadecanoyl-CoA + NAD+ <=> 3-Oxopalmitoyl-CoA + NADH + H+ (R04737, EC 1.1.1.35). Catalysed by 3-hydroxyacyl-CoA dehydrogenase: J1899_18920.
4) 3-Oxopalmitoyl-CoA <=> Tetradecanoyl-CoA + Acetyl-CoA. Tetradecanoyl-CoA + Acetyl-CoA <=> CoA + 3-Oxopalmitoyl-CoA (R03991, EC 2.3.1.16). Catalysed by acetyl-CoA acyltransferase: J1899_18915.
5) Tetradecanoyl-CoA => trans-Tetradec-2-enoyl-CoA. Reaction R03990.
6) trans-Tetradec-2-enoyl-CoA <=> (S)-3-Hydroxytetradecanoyl-CoA. (S)-3-Hydroxytetradecanoyl-CoA <=> trans-Tetradec-2-enoyl-CoA + H2O (R04740, EC 4.2.1.17). Catalysed by enoyl-CoA hydratase: J1899_16540.
7) (S)-3-Hydroxytetradecanoyl-CoA <=> 3-Oxotetradecanoyl-CoA. (S)-3-Hydroxytetradecanoyl-CoA + NAD+ <=> 3-Oxotetradecanoyl-CoA + NADH (R04739, EC 1.1.1.35). Catalysed by 3-hydroxyacyl-CoA dehydrogenase: J1899_18920.
8) 3-Oxotetradecanoyl-CoA <=> Lauroyl-CoA + Acetyl-CoA. Lauroyl-CoA + Acetyl-CoA <=> CoA + 3-Oxotetradecanoyl-CoA (R03858, EC 2.3.1.16). Catalysed by acetyl-CoA acyltransferase: J1899_18915.
9) Lauroyl-CoA => 2-trans-Dodecenoyl-CoA. Reaction R03857.
10) 2-trans-Dodecenoyl-CoA <=> (S)-3-Hydroxydodecanoyl-CoA. (S)-3-Hydroxydodecanoyl-CoA <=> 2-trans-Dodecenoyl-CoA + H2O (R04170, EC 4.2.1.17). Catalysed by enoyl-CoA hydratase: J1899_16540.
11) (S)-3-Hydroxydodecanoyl-CoA <=> 3-Oxododecanoyl-CoA. (S)-3-Hydroxydodecanoyl-CoA + NAD+ <=> 3-Oxododecanoyl-CoA + NADH + H+ (R04741, EC 1.1.1.35). Catalysed by 3-hydroxyacyl-CoA dehydrogenase: J1899_18920.
12) 3-Oxododecanoyl-CoA <=> Decanoyl-CoA + Acetyl-CoA. Decanoyl-CoA + Acetyl-CoA <=> CoA + 3-Oxododecanoyl-CoA (R04742, EC 2.3.1.16). Catalysed by acetyl-CoA acyltransferase: J1899_18915.
13) Decanoyl-CoA => trans-Dec-2-enoyl-CoA. Reaction R04754.
14) trans-Dec-2-enoyl-CoA <=> (S)-Hydroxydecanoyl-CoA. (S)-Hydroxydecanoyl-CoA <=> trans-Dec-2-enoyl-CoA + H2O (R04744, EC 4.2.1.17). Catalysed by enoyl-CoA hydratase: J1899_16540.
15) (S)-Hydroxydecanoyl-CoA <=> 3-Oxodecanoyl-CoA. (S)-Hydroxydecanoyl-CoA + NAD+ <=> 3-Oxodecanoyl-CoA + NADH + H+ (R04743, EC 1.1.1.35). Catalysed by 3-hydroxyacyl-CoA dehydrogenase: J1899_18920.
16) 3-Oxodecanoyl-CoA <=> Octanoyl-CoA + Acetyl-CoA. Octanoyl-CoA + Acetyl-CoA <=> CoA + 3-Oxodecanoyl-CoA (R03778, EC 2.3.1.16). Catalysed by acetyl-CoA acyltransferase: J1899_18915.
17) Octanoyl-CoA => trans-Oct-2-enoyl-CoA. Reaction R03777.
18) trans-Oct-2-enoyl-CoA <=> (S)-3-Hydroxyoctanoyl-CoA. (S)-3-Hydroxyoctanoyl-CoA <=> trans-Oct-2-enoyl-CoA + H2O (R04746, EC 4.2.1.17). Catalysed by enoyl-CoA hydratase: J1899_16540.
19) (S)-3-Hydroxyoctanoyl-CoA <=> 3-Oxooctanoyl-CoA. (S)-3-Hydroxyoctanoyl-CoA + NAD+ <=> 3-Oxooctanoyl-CoA + NADH + H+ (R04745, EC 1.1.1.35). Catalysed by 3-hydroxyacyl-CoA dehydrogenase: J1899_18920.
20) 3-Oxooctanoyl-CoA <=> Hexanoyl-CoA + Acetyl-CoA. Hexanoyl-CoA + Acetyl-CoA <=> CoA + 3-Oxooctanoyl-CoA (R04747, EC 2.3.1.16). Catalysed by acetyl-CoA acyltransferase: J1899_18915.
21) Hexanoyl-CoA => trans-Hex-2-enoyl-CoA. Hexanoyl-CoA + FAD <=> trans-Hex-2-enoyl-CoA + FADH2 (R04751, EC 1.3.8.1). Catalysed by butyryl-CoA dehydrogenase: J1899_21080.
22) trans-Hex-2-enoyl-CoA <=> (S)-Hydroxyhexanoyl-CoA. Reaction R04749.
23) (S)-Hydroxyhexanoyl-CoA <=> 3-Oxohexanoyl-CoA. (S)-Hydroxyhexanoyl-CoA + NAD+ <=> 3-Oxohexanoyl-CoA + NADH + H+ (R04748, EC 1.1.1.35). Catalysed by 3-hydroxyacyl-CoA dehydrogenase: J1899_18920.
24) 3-Oxohexanoyl-CoA <=> Butanoyl-CoA + Acetyl-CoA. Acetyl-CoA + Butanoyl-CoA <=> CoA + 3-Oxohexanoyl-CoA (R01177, EC 2.3.1.16, 2.3.1.9). Catalysed by acetyl-CoA C-acetyltransferase: J1899_06560, J1899_21095; acetyl-CoA acyltransferase: J1899_18915.
25) Butanoyl-CoA => Crotonoyl-CoA. Butanoyl-CoA + FAD <=> FADH2 + Crotonoyl-CoA (R01175, EC 1.3.8.1). Catalysed by butyryl-CoA dehydrogenase: J1899_21080.
26) Crotonoyl-CoA <=> (S)-3-Hydroxybutanoyl-CoA. (S)-3-Hydroxybutanoyl-CoA <=> Crotonoyl-CoA + H2O (R03026, EC 4.2.1.17). Catalysed by enoyl-CoA hydratase: J1899_16540.
27) (S)-3-Hydroxybutanoyl-CoA <=> Acetoacetyl-CoA. (S)-3-Hydroxybutanoyl-CoA + NAD+ <=> Acetoacetyl-CoA + NADH + H+ (R01975, EC 1.1.1.35). Catalysed by 3-hydroxyacyl-CoA dehydrogenase: J1899_18920.
28) Acetoacetyl-CoA <=> Acetyl-CoA. 2 Acetyl-CoA <=> CoA + Acetoacetyl-CoA (R00238, EC 2.3.1.16, 2.3.1.9). Catalysed by acetyl-CoA C-acetyltransferase: J1899_06560, J1899_21095; acetyl-CoA acyltransferase: J1899_18915.

Further reactions
  Hexadecanoic acid <=> Palmitoyl-CoA. ATP + Hexadecanoic acid + CoA <=> AMP + Palmitoyl-CoA + Diphosphate (R01280, EC 6.2.1.3). Catalysed by long-chain-fatty-acid---CoA ligase: J1899_07110, J1899_16550.
  Primary alcohol <=> Aldehyde. Primary alcohol + NAD+ <=> Aldehyde + NADH + H+ (R00623, EC 1.1.1.1). Catalysed by S-(hydroxymethyl)glutathione dehydrogenase / alcohol dehydrogenase: J1899_03255, J1899_05435, J1899_12195; acetaldehyde dehydrogenase / alcohol dehydrogenase: adhE (J1899_15920).
  Aldehyde <=> Fatty acid. Aldehyde + NAD+ + H2O <=> Fatty acid + NADH + H+ (R00631, EC 1.2.1.3). Catalysed by aldehyde dehydrogenase (NAD+): J1899_05065, J1899_12310, J1899_19185.

Modules complete in this genome
  beta-Oxidation, acyl-CoA synthesis (M00086)
